Pathway: Nonribosomal peptide structures - Parasphingorhabdus halotolerans
KEGG pathway phao01054
Organism: Parasphingorhabdus halotolerans (Prokaryotes > Bacteria > Alphaproteobacteria > Parasphingorhabdus)
Derived from the reference map by orthology, which does not show that the pathway is active here.
Class: Metabolism > Metabolism of terpenoids and polyketides

## Genes
  HF685_02125: amino acid racemase [K01779; EC 5.1.1.13]
  HF685_08985: amino acid racemase [K01779; EC 5.1.1.13]

## Compounds on the reference map, across all species
L-Serine; Viomycin; Bleomycin B2; Microcystin LR; Gramicidin S; Pristinamycin IA; Mycosubtilin; Tyrocidine; Fengycin; Surfactin; Lichenysin D; Iturin A; Bacillomycin D; Syringomycin; Bacitracin A; Aminomalonyl-[acp]; Colibactin
